MapMan bin: Photosynthesis > photophosphorylation > photosystem II > PS-II complex > component PsbW
Species: Setaria viridis
Database: MapMan bin assignment (PLAZA 5.0)
Identifier: 1.1.1.2.11
Parent bin: Photosynthesis > photophosphorylation > photosystem II > PS-II complex

Genes assigned to this bin (2):
- LOC117848524 (photosystem II reaction center W protein, chloroplastic)
- LOC117859330 (photosystem II reaction center W protein, chloroplastic)
